Predicted complex MARVELD2-SPMAP2-TTL
Organism: Homo sapiens
Complex Portal accession: CPX-16895

Components:
MARVELD2 (MARVEL domain-containing protein 2, UniProt Q8N4S9)
TTL (Tubulin--tyrosine ligase, UniProt Q8NG68)
SPMAP2 (Sperm microtubule associated protein 2, UniProt Q9P2T0)

hu.MAP: huMAP3_12397.1
Evidence: machine learning method evidence used in automatic assertion (ECO:0008004)